Organism: Kalanchoe marnieriana
Source: PlantRegMap (part 2 of 2)
Method: promoter scan with the factor's binding motif, no further support

Genes with the motif in their promoter, continued:
Kalax.0220s0041, Kalax.0220s0043, Kalax.0221s0004, Kalax.0221s0020, Kalax.0222s0007, Kalax.0222s0031, Kalax.0224s0015, Kalax.0224s0036, Kalax.0224s0049, Kalax.0225s0014, Kalax.0225s0068, Kalax.0226s0010, Kalax.0226s0011, Kalax.0226s0028, Kalax.0226s0035, Kalax.0226s0043, Kalax.0226s0044, Kalax.0226s0055, Kalax.0227s0033, Kalax.0227s0037, Kalax.0227s0039, Kalax.0228s0002, Kalax.0228s0004, Kalax.0228s0005, Kalax.0228s0012,
Kalax.0229s0008, Kalax.0229s0009, Kalax.0229s0017, Kalax.0229s0034, Kalax.0229s0040, Kalax.0229s0055, Kalax.0229s0056, Kalax.0230s0013, Kalax.0230s0022, Kalax.0230s0036, Kalax.0231s0005, Kalax.0231s0020, Kalax.0231s0034, Kalax.0231s0048, Kalax.0232s0012, Kalax.0232s0032, Kalax.0232s0040, Kalax.0233s0016, Kalax.0233s0026, Kalax.0233s0045, Kalax.0234s0055, Kalax.0234s0058, Kalax.0234s0063, Kalax.0235s0006, Kalax.0235s0020,
Kalax.0236s0020, Kalax.0236s0035, Kalax.0237s0027, Kalax.0237s0042, Kalax.0238s0002, Kalax.0238s0003, Kalax.0238s0004, Kalax.0238s0008, Kalax.0238s0012, Kalax.0238s0029, Kalax.0238s0064, Kalax.0239s0028, Kalax.0239s0032, Kalax.0239s0037, Kalax.0240s0019, Kalax.0241s0017, Kalax.0241s0033, Kalax.0241s0037, Kalax.0241s0040, Kalax.0241s0055, Kalax.0241s0070, Kalax.0242s0010, Kalax.0242s0020, Kalax.0243s0016, Kalax.0243s0028,
Kalax.0243s0045, Kalax.0244s0004, Kalax.0244s0010, Kalax.0244s0040, Kalax.0244s0047, Kalax.0245s0005, Kalax.0245s0014, Kalax.0245s0030, Kalax.0246s0026, Kalax.0247s0011, Kalax.0247s0018, Kalax.0247s0039, Kalax.0248s0006, Kalax.0248s0030, Kalax.0248s0040, Kalax.0248s0044, Kalax.0249s0006, Kalax.0249s0016, Kalax.0249s0040, Kalax.0249s0053, Kalax.0250s0013, Kalax.0250s0017, Kalax.0250s0030, Kalax.0251s0017, Kalax.0251s0020,
Kalax.0252s0002, Kalax.0252s0003, Kalax.0252s0018, Kalax.0252s0019, Kalax.0252s0020, Kalax.0252s0021, Kalax.0253s0001, Kalax.0253s0008, Kalax.0253s0016, Kalax.0253s0059, Kalax.0254s0005, Kalax.0254s0026, Kalax.0254s0027, Kalax.0255s0038, Kalax.0256s0026, Kalax.0256s0036, Kalax.0257s0009, Kalax.0257s0017, Kalax.0257s0023, Kalax.0258s0014, Kalax.0258s0018, Kalax.0258s0027, Kalax.0258s0033, Kalax.0258s0034, Kalax.0258s0037,
Kalax.0258s0054, Kalax.0259s0022, Kalax.0260s0008, Kalax.0260s0013, Kalax.0260s0015, Kalax.0260s0019, Kalax.0260s0033, Kalax.0262s0005, Kalax.0262s0007, Kalax.0262s0036, Kalax.0263s0028, Kalax.0263s0038, Kalax.0263s0048, Kalax.0263s0049, Kalax.0263s0051, Kalax.0263s0055, Kalax.0263s0056, Kalax.0263s0071, Kalax.0264s0012, Kalax.0265s0008, Kalax.0265s0015, Kalax.0265s0018, Kalax.0265s0040, Kalax.0266s0008, Kalax.0266s0042,
Kalax.0266s0044, Kalax.0267s0024, Kalax.0267s0030, Kalax.0267s0032, Kalax.0267s0040, Kalax.0267s0056, Kalax.0268s0014, Kalax.0268s0017, Kalax.0268s0046, Kalax.0268s0052, Kalax.0269s0001, Kalax.0269s0004, Kalax.0269s0010, Kalax.0269s0028, Kalax.0269s0043, Kalax.0270s0022, Kalax.0270s0024, Kalax.0270s0031, Kalax.0270s0050, Kalax.0271s0032, Kalax.0271s0039, Kalax.0272s0018, Kalax.0272s0026, Kalax.0272s0037, Kalax.0273s0012,
Kalax.0273s0030, Kalax.0273s0040, Kalax.0273s0060, Kalax.0274s0035, Kalax.0275s0002, Kalax.0275s0025, Kalax.0275s0027, Kalax.0275s0028, Kalax.0275s0029, Kalax.0276s0009, Kalax.0276s0023, Kalax.0276s0026, Kalax.0276s0038, Kalax.0276s0040, Kalax.0277s0017, Kalax.0277s0019, Kalax.0278s0044, Kalax.0279s0013, Kalax.0279s0014, Kalax.0279s0036, Kalax.0279s0045, Kalax.0279s0061, Kalax.0280s0006, Kalax.0280s0022, Kalax.0280s0034,
Kalax.0280s0037, Kalax.0280s0048, Kalax.0280s0052, Kalax.0280s0054, Kalax.0281s0001, Kalax.0281s0006, Kalax.0281s0013, Kalax.0281s0015, Kalax.0283s0025, Kalax.0283s0029, Kalax.0283s0030, Kalax.0284s0001, Kalax.0284s0003, Kalax.0284s0016, Kalax.0284s0026, Kalax.0284s0028, Kalax.0284s0052, Kalax.0285s0004, Kalax.0285s0057, Kalax.0285s0058, Kalax.0286s0003, Kalax.0286s0019, Kalax.0286s0028, Kalax.0286s0037, Kalax.0287s0006,
Kalax.0287s0007, Kalax.0287s0043, Kalax.0288s0016, Kalax.0288s0020, Kalax.0288s0029, Kalax.0289s0011, Kalax.0289s0025, Kalax.0290s0037, Kalax.0292s0007, Kalax.0292s0021, Kalax.0292s0024, Kalax.0292s0031, Kalax.0292s0045, Kalax.0293s0032, Kalax.0294s0003, Kalax.0296s0014, Kalax.0296s0037, Kalax.0296s0043, Kalax.0297s0001, Kalax.0297s0037, Kalax.0297s0052, Kalax.0298s0025, Kalax.0298s0026, Kalax.0298s0060, Kalax.0298s0069,
Kalax.0299s0012, Kalax.0299s0018, Kalax.0299s0021, Kalax.0300s0020, Kalax.0300s0026, Kalax.0300s0032, Kalax.0300s0039, Kalax.0300s0051, Kalax.0302s0033, Kalax.0302s0038, Kalax.0302s0047, Kalax.0302s0054, Kalax.0303s0043, Kalax.0304s0007, Kalax.0304s0020, Kalax.0304s0034, Kalax.0305s0010, Kalax.0305s0013, Kalax.0305s0016, Kalax.0305s0034, Kalax.0305s0043, Kalax.0305s0044, Kalax.0306s0020, Kalax.0307s0026, Kalax.0308s0009,
Kalax.0309s0006, Kalax.0309s0026, Kalax.0310s0005, Kalax.0310s0016, Kalax.0310s0031, Kalax.0310s0033, Kalax.0310s0049, Kalax.0310s0050, Kalax.0310s0055, Kalax.0311s0030, Kalax.0311s0042, Kalax.0312s0001, Kalax.0312s0026, Kalax.0313s0016, Kalax.0313s0031, Kalax.0313s0038, Kalax.0314s0013, Kalax.0314s0027, Kalax.0315s0023, Kalax.0316s0002, Kalax.0316s0028, Kalax.0316s0038, Kalax.0316s0045, Kalax.0317s0019, Kalax.0318s0004,
Kalax.0319s0001, Kalax.0320s0012, Kalax.0321s0021, Kalax.0322s0013, Kalax.0322s0019, Kalax.0322s0026, Kalax.0322s0057, Kalax.0322s0062, Kalax.0323s0004, Kalax.0323s0007, Kalax.0323s0008, Kalax.0324s0020, Kalax.0324s0024, Kalax.0324s0032, Kalax.0325s0002, Kalax.0325s0004, Kalax.0326s0001, Kalax.0326s0024, Kalax.0326s0027, Kalax.0327s0006, Kalax.0327s0007, Kalax.0327s0035, Kalax.0327s0041, Kalax.0328s0035, Kalax.0328s0042,
Kalax.0329s0009, Kalax.0329s0012, Kalax.0329s0014, Kalax.0329s0025, Kalax.0329s0036, Kalax.0329s0038, Kalax.0330s0040, Kalax.0331s0008, Kalax.0331s0012, Kalax.0331s0025, Kalax.0332s0026, Kalax.0332s0030, Kalax.0332s0031, Kalax.0333s0007, Kalax.0333s0024, Kalax.0333s0029, Kalax.0333s0034, Kalax.0333s0045, Kalax.0333s0057, Kalax.0334s0010, Kalax.0334s0017, Kalax.0335s0028, Kalax.0335s0031, Kalax.0335s0044, Kalax.0336s0008,
Kalax.0336s0009, Kalax.0336s0018, Kalax.0336s0035, Kalax.0337s0006, Kalax.0337s0034, Kalax.0338s0001, Kalax.0338s0007, Kalax.0339s0018, Kalax.0339s0025, Kalax.0341s0002, Kalax.0341s0028, Kalax.0341s0041, Kalax.0341s0059, Kalax.0342s0007, Kalax.0342s0008, Kalax.0342s0024, Kalax.0342s0029, Kalax.0342s0041, Kalax.0343s0015, Kalax.0344s0004, Kalax.0344s0006, Kalax.0344s0008, Kalax.0344s0015, Kalax.0345s0014, Kalax.0345s0023,
Kalax.0345s0038, Kalax.0346s0027, Kalax.0347s0013, Kalax.0347s0017, Kalax.0347s0026, Kalax.0347s0036, Kalax.0348s0025, Kalax.0348s0029, Kalax.0349s0028, Kalax.0349s0032, Kalax.0350s0016, Kalax.0351s0004, Kalax.0351s0014, Kalax.0351s0030, Kalax.0351s0042, Kalax.0351s0049, Kalax.0351s0058, Kalax.0352s0009, Kalax.0352s0015, Kalax.0352s0019, Kalax.0352s0042, Kalax.0353s0006, Kalax.0353s0027, Kalax.0353s0031, Kalax.0354s0028,
Kalax.0354s0038, Kalax.0355s0006, Kalax.0355s0010, Kalax.0355s0026, Kalax.0355s0034, Kalax.0356s0008, Kalax.0356s0009, Kalax.0356s0010, Kalax.0356s0011, Kalax.0356s0012, Kalax.0356s0038, Kalax.0357s0004, Kalax.0357s0017, Kalax.0357s0019, Kalax.0357s0022, Kalax.0358s0012, Kalax.0358s0014, Kalax.0358s0031, Kalax.0359s0002, Kalax.0359s0013, Kalax.0359s0031, Kalax.0360s0004, Kalax.0360s0006, Kalax.0360s0052, Kalax.0361s0007,
Kalax.0361s0013, Kalax.0361s0014, Kalax.0361s0015, Kalax.0362s0012, Kalax.0362s0025, Kalax.0363s0001, Kalax.0363s0034, Kalax.0363s0039, Kalax.0364s0032, Kalax.0364s0034, Kalax.0365s0016, Kalax.0366s0010, Kalax.0366s0020, Kalax.0366s0025, Kalax.0366s0031, Kalax.0366s0040, Kalax.0366s0043, Kalax.0366s0045, Kalax.0368s0007, Kalax.0369s0017, Kalax.0369s0023, Kalax.0369s0033, Kalax.0370s0028, Kalax.0370s0029, Kalax.0371s0001,
Kalax.0371s0003, Kalax.0371s0030, Kalax.0372s0011, Kalax.0372s0012, Kalax.0372s0021, Kalax.0373s0031, Kalax.0373s0035, Kalax.0374s0011, Kalax.0374s0019, Kalax.0375s0015, Kalax.0375s0032, Kalax.0375s0034, Kalax.0375s0055, Kalax.0375s0060, Kalax.0376s0012, Kalax.0376s0019, Kalax.0377s0014, Kalax.0377s0020, Kalax.0377s0030, Kalax.0377s0033, Kalax.0377s0036, Kalax.0377s0040, Kalax.0377s0044, Kalax.0377s0061, Kalax.0378s0002,
Kalax.0378s0008, Kalax.0379s0002, Kalax.0379s0009, Kalax.0379s0010, Kalax.0379s0014, Kalax.0380s0019, Kalax.0380s0022, Kalax.0381s0015, Kalax.0382s0006, Kalax.0382s0015, Kalax.0382s0017, Kalax.0384s0018, Kalax.0384s0021, Kalax.0385s0013, Kalax.0385s0033, Kalax.0386s0005, Kalax.0386s0020, Kalax.0387s0021, Kalax.0387s0036, Kalax.0387s0052, Kalax.0388s0027, Kalax.0388s0033, Kalax.0388s0038, Kalax.0389s0019, Kalax.0389s0025,
Kalax.0391s0019, Kalax.0392s0017, Kalax.0392s0019, Kalax.0393s0005, Kalax.0393s0012, Kalax.0394s0002, Kalax.0394s0011, Kalax.0394s0046, Kalax.0395s0011, Kalax.0395s0019, Kalax.0396s0046, Kalax.0396s0047, Kalax.0397s0027, Kalax.0397s0028, Kalax.0397s0030, Kalax.0398s0008, Kalax.0399s0035, Kalax.0401s0011, Kalax.0401s0019, Kalax.0402s0008, Kalax.0402s0028, Kalax.0402s0045, Kalax.0403s0010, Kalax.0403s0011, Kalax.0403s0037,
Kalax.0404s0006, Kalax.0405s0011, Kalax.0406s0001, Kalax.0406s0007, Kalax.0406s0021, Kalax.0407s0015, Kalax.0407s0017, Kalax.0407s0030, Kalax.0408s0015, Kalax.0408s0016, Kalax.0408s0038, Kalax.0409s0020, Kalax.0409s0029, Kalax.0410s0008, Kalax.0410s0037, Kalax.0411s0013, Kalax.0411s0023, Kalax.0411s0029, Kalax.0411s0032, Kalax.0412s0001, Kalax.0412s0011, Kalax.0412s0017, Kalax.0413s0009, Kalax.0413s0011, Kalax.0413s0027,
Kalax.0414s0028, Kalax.0414s0034, Kalax.0416s0035, Kalax.0418s0001, Kalax.0418s0034, Kalax.0419s0008, Kalax.0419s0014, Kalax.0419s0035, Kalax.0420s0009, Kalax.0420s0015, Kalax.0420s0031, Kalax.0420s0052, Kalax.0421s0023, Kalax.0421s0026, Kalax.0421s0053, Kalax.0421s0054, Kalax.0422s0029, Kalax.0423s0003, Kalax.0423s0012, Kalax.0423s0018, Kalax.0423s0020, Kalax.0424s0006, Kalax.0424s0013, Kalax.0425s0006, Kalax.0425s0033,
Kalax.0426s0002, Kalax.0427s0013, Kalax.0427s0026, Kalax.0427s0029, Kalax.0428s0007, Kalax.0428s0009, Kalax.0429s0015, Kalax.0430s0005, Kalax.0430s0009, Kalax.0430s0022, Kalax.0430s0029, Kalax.0431s0025, Kalax.0433s0001, Kalax.0433s0002, Kalax.0433s0012, Kalax.0433s0014, Kalax.0433s0016, Kalax.0434s0009, Kalax.0435s0006, Kalax.0435s0013, Kalax.0435s0015, Kalax.0436s0010, Kalax.0436s0017, Kalax.0437s0028, Kalax.0437s0052,
Kalax.0438s0022, Kalax.0439s0041, Kalax.0439s0046, Kalax.0440s0013, Kalax.0440s0031, Kalax.0442s0010, Kalax.0442s0014, Kalax.0442s0020, Kalax.0442s0028, Kalax.0442s0044, Kalax.0444s0008, Kalax.0444s0020, Kalax.0444s0035, Kalax.0445s0023, Kalax.0445s0045, Kalax.0446s0007, Kalax.0447s0008, Kalax.0447s0015, Kalax.0447s0017, Kalax.0448s0037, Kalax.0449s0013, Kalax.0449s0015, Kalax.0449s0016, Kalax.0449s0024, Kalax.0451s0032,
Kalax.0451s0037, Kalax.0451s0038, Kalax.0451s0047, Kalax.0451s0050, Kalax.0451s0052, Kalax.0451s0065, Kalax.0453s0019, Kalax.0453s0024, Kalax.0453s0025, Kalax.0453s0026, Kalax.0453s0032, Kalax.0454s0006, Kalax.0454s0007, Kalax.0456s0007, Kalax.0457s0013, Kalax.0457s0026, Kalax.0457s0029, Kalax.0459s0008, Kalax.0459s0016, Kalax.0461s0025, Kalax.0461s0033, Kalax.0462s0016, Kalax.0462s0041, Kalax.0463s0002, Kalax.0463s0027,
Kalax.0464s0009, Kalax.0464s0017, Kalax.0464s0040, Kalax.0465s0016, Kalax.0465s0020, Kalax.0465s0021, Kalax.0466s0016, Kalax.0469s0004, Kalax.0469s0006, Kalax.0469s0008, Kalax.0469s0014, Kalax.0469s0018, Kalax.0469s0022, Kalax.0470s0020, Kalax.0470s0028, Kalax.0470s0030, Kalax.0471s0014, Kalax.0472s0007, Kalax.0472s0009, Kalax.0472s0024, Kalax.0473s0023, Kalax.0473s0030, Kalax.0474s0005, Kalax.0474s0010, Kalax.0474s0013,
Kalax.0474s0018, Kalax.0474s0020, Kalax.0474s0025, Kalax.0474s0027, Kalax.0475s0012, Kalax.0476s0010, Kalax.0476s0027, Kalax.0476s0028, Kalax.0476s0039, Kalax.0476s0048, Kalax.0477s0012, Kalax.0478s0019, Kalax.0478s0035, Kalax.0479s0014, Kalax.0480s0009, Kalax.0480s0011, Kalax.0480s0022, Kalax.0481s0002, Kalax.0481s0019, Kalax.0481s0035, Kalax.0482s0001, Kalax.0482s0011, Kalax.0483s0013, Kalax.0483s0014, Kalax.0483s0020,
Kalax.0485s0006, Kalax.0485s0015, Kalax.0485s0020, Kalax.0485s0037, Kalax.0486s0005, Kalax.0487s0003, Kalax.0487s0014, Kalax.0487s0028, Kalax.0489s0005, Kalax.0489s0012, Kalax.0490s0007, Kalax.0490s0026, Kalax.0490s0030, Kalax.0491s0014, Kalax.0492s0003, Kalax.0493s0007, Kalax.0493s0017, Kalax.0493s0037, Kalax.0493s0038, Kalax.0493s0040, Kalax.0493s0041, Kalax.0493s0049, Kalax.0494s0013, Kalax.0494s0016, Kalax.0494s0026,
Kalax.0495s0002, Kalax.0496s0035, Kalax.0497s0002, Kalax.0497s0003, Kalax.0497s0015, Kalax.0497s0025, Kalax.0497s0038, Kalax.0500s0014, Kalax.0501s0004, Kalax.0501s0008, Kalax.0503s0004, Kalax.0503s0010, Kalax.0503s0013, Kalax.0503s0031, Kalax.0503s0036, Kalax.0504s0003, Kalax.0505s0003, Kalax.0505s0007, Kalax.0506s0022, Kalax.0507s0008, Kalax.0507s0011, Kalax.0507s0024, Kalax.0509s0001, Kalax.0509s0011, Kalax.0509s0031,
Kalax.0510s0024, Kalax.0510s0036, Kalax.0510s0037, Kalax.0511s0010, Kalax.0511s0019, Kalax.0513s0008, Kalax.0513s0012, Kalax.0513s0015, Kalax.0514s0014, Kalax.0515s0021, Kalax.0516s0007, Kalax.0516s0021, Kalax.0516s0033, Kalax.0517s0017, Kalax.0518s0009, Kalax.0520s0008, Kalax.0522s0001, Kalax.0522s0006, Kalax.0522s0035, Kalax.0524s0002, Kalax.0524s0010, Kalax.0524s0020, Kalax.0526s0017, Kalax.0526s0018, Kalax.0527s0037,
Kalax.0528s0010, Kalax.0528s0011, Kalax.0528s0015, Kalax.0528s0021, Kalax.0529s0027, Kalax.0530s0008, Kalax.0530s0020, Kalax.0530s0029, Kalax.0532s0014, Kalax.0534s0017, Kalax.0535s0003, Kalax.0535s0008, Kalax.0536s0029, Kalax.0537s0001, Kalax.0537s0022, Kalax.0538s0012, Kalax.0539s0014, Kalax.0540s0010, Kalax.0541s0040, Kalax.0543s0006, Kalax.0543s0007, Kalax.0543s0008, Kalax.0543s0031, Kalax.0544s0037, Kalax.0544s0040,
Kalax.0546s0009, Kalax.0547s0002, Kalax.0548s0024, Kalax.0549s0017, Kalax.0550s0011, Kalax.0550s0026, Kalax.0551s0018, Kalax.0552s0003, Kalax.0552s0024, Kalax.0554s0027, Kalax.0554s0028, Kalax.0555s0014, Kalax.0555s0021, Kalax.0556s0003, Kalax.0556s0007, Kalax.0556s0013, Kalax.0556s0018, Kalax.0558s0015, Kalax.0558s0016, Kalax.0559s0015, Kalax.0559s0016, Kalax.0559s0031, Kalax.0563s0011, Kalax.0564s0015, Kalax.0565s0009,
Kalax.0566s0001, Kalax.0566s0012, Kalax.0566s0031, Kalax.0567s0001, Kalax.0568s0004, Kalax.0568s0016, Kalax.0568s0036, Kalax.0568s0037, Kalax.0569s0008, Kalax.0570s0012, Kalax.0570s0017, Kalax.0571s0010, Kalax.0571s0013, Kalax.0571s0018, Kalax.0572s0019, Kalax.0573s0001, Kalax.0573s0005, Kalax.0573s0007, Kalax.0578s0011, Kalax.0579s0029, Kalax.0580s0001, Kalax.0580s0006, Kalax.0582s0022, Kalax.0583s0004, Kalax.0584s0011,
Kalax.0584s0023, Kalax.0584s0026, Kalax.0585s0018, Kalax.0585s0021, Kalax.0586s0018, Kalax.0588s0009, Kalax.0588s0026, Kalax.0590s0006, Kalax.0590s0008, Kalax.0590s0011, Kalax.0591s0011, Kalax.0593s0012, Kalax.0593s0017, Kalax.0593s0022, Kalax.0594s0006, Kalax.0595s0001, Kalax.0596s0019, Kalax.0596s0028, Kalax.0596s0032, Kalax.0597s0002, Kalax.0598s0006, Kalax.0598s0011, Kalax.0599s0014, Kalax.0599s0015, Kalax.0601s0012,
Kalax.0601s0023, Kalax.0602s0004, Kalax.0602s0010, Kalax.0602s0021, Kalax.0603s0022, Kalax.0603s0024, Kalax.0606s0023, Kalax.0607s0002, Kalax.0607s0008, Kalax.0608s0010, Kalax.0608s0015, Kalax.0608s0029, Kalax.0609s0011, Kalax.0610s0004, Kalax.0610s0006, Kalax.0610s0022, Kalax.0610s0031, Kalax.0611s0009, Kalax.0612s0008, Kalax.0612s0011, Kalax.0613s0022, Kalax.0614s0031, Kalax.0616s0013, Kalax.0618s0002, Kalax.0618s0017,
Kalax.0619s0012, Kalax.0619s0020, Kalax.0619s0022, Kalax.0620s0011, Kalax.0620s0017, Kalax.0621s0012, Kalax.0622s0004, Kalax.0622s0014, Kalax.0622s0021, Kalax.0623s0004, Kalax.0624s0005, Kalax.0625s0005, Kalax.0625s0008, Kalax.0625s0011, Kalax.0626s0017, Kalax.0627s0011, Kalax.0631s0005, Kalax.0631s0006, Kalax.0631s0011, Kalax.0632s0003, Kalax.0632s0005, Kalax.0632s0014, Kalax.0634s0002, Kalax.0634s0018, Kalax.0635s0004,
Kalax.0635s0018, Kalax.0636s0020, Kalax.0636s0030, Kalax.0637s0007, Kalax.0638s0004, Kalax.0638s0006, Kalax.0638s0009, Kalax.0639s0012, Kalax.0640s0010, Kalax.0641s0004, Kalax.0643s0014, Kalax.0643s0025, Kalax.0643s0031, Kalax.0644s0003, Kalax.0645s0016, Kalax.0645s0017, Kalax.0646s0019, Kalax.0647s0017, Kalax.0648s0005, Kalax.0648s0006, Kalax.0649s0006, Kalax.0653s0027, Kalax.0655s0018, Kalax.0658s0015, Kalax.0659s0013,
Kalax.0659s0018, Kalax.0660s0008, Kalax.0662s0008, Kalax.0666s0002, Kalax.0667s0004, Kalax.0667s0005, Kalax.0667s0009, Kalax.0668s0007, Kalax.0668s0012, Kalax.0669s0007, Kalax.0669s0027, Kalax.0670s0001, Kalax.0670s0023, Kalax.0670s0029, Kalax.0672s0023, Kalax.0673s0006, Kalax.0673s0007, Kalax.0674s0012, Kalax.0675s0004, Kalax.0675s0017, Kalax.0675s0018, Kalax.0677s0020, Kalax.0678s0012, Kalax.0680s0013, Kalax.0683s0013,
Kalax.0684s0003, Kalax.0684s0004, Kalax.0684s0005, Kalax.0685s0024, Kalax.0686s0010, Kalax.0688s0003, Kalax.0688s0009, Kalax.0690s0006, Kalax.0690s0007, Kalax.0691s0007, Kalax.0692s0004, Kalax.0695s0005, Kalax.0696s0018, Kalax.0699s0002, Kalax.0701s0012, Kalax.0703s0003, Kalax.0705s0006, Kalax.0705s0013, Kalax.0706s0020, Kalax.0707s0003, Kalax.0707s0019, Kalax.0708s0017, Kalax.0709s0003, Kalax.0709s0009, Kalax.0709s0024,
Kalax.0711s0003, Kalax.0712s0002, Kalax.0712s0003, Kalax.0713s0013, Kalax.0714s0006, Kalax.0715s0005, Kalax.0716s0007, Kalax.0717s0002, Kalax.0717s0011, Kalax.0717s0012, Kalax.0718s0001, Kalax.0722s0024, Kalax.0722s0027, Kalax.0726s0012, Kalax.0728s0006, Kalax.0730s0004, Kalax.0731s0003, Kalax.0731s0005, Kalax.0731s0006, Kalax.0731s0007, Kalax.0731s0008, Kalax.0731s0018, Kalax.0733s0005, Kalax.0734s0005, Kalax.0734s0011,
Kalax.0736s0003, Kalax.0737s0006, Kalax.0738s0017, Kalax.0739s0018, Kalax.0740s0010, Kalax.0741s0004, Kalax.0742s0010, Kalax.0742s0011, Kalax.0743s0003, Kalax.0746s0007, Kalax.0746s0020, Kalax.0747s0020, Kalax.0748s0005, Kalax.0748s0011, Kalax.0750s0009, Kalax.0750s0015, Kalax.0751s0008, Kalax.0751s0015, Kalax.0752s0030, Kalax.0753s0003, Kalax.0753s0007, Kalax.0755s0010, Kalax.0757s0003, Kalax.0757s0006, Kalax.0757s0010,
Kalax.0758s0011, Kalax.0758s0014, Kalax.0759s0013, Kalax.0762s0014, Kalax.0762s0022, Kalax.0766s0010, Kalax.0767s0016, Kalax.0767s0017, Kalax.0768s0004, Kalax.0768s0007, Kalax.0769s0005, Kalax.0769s0009, Kalax.0769s0012, Kalax.0771s0013, Kalax.0772s0004, Kalax.0773s0002, Kalax.0773s0009, Kalax.0773s0020, Kalax.0773s0025, Kalax.0773s0031, Kalax.0775s0011, Kalax.0775s0016, Kalax.0775s0017, Kalax.0776s0008, Kalax.0776s0013,
Kalax.0776s0021, Kalax.0777s0006, Kalax.0777s0015, Kalax.0781s0020, Kalax.0784s0001, Kalax.0785s0001, Kalax.0785s0020, Kalax.0785s0027, Kalax.0786s0006, Kalax.0787s0006, Kalax.0787s0012, Kalax.0789s0002, Kalax.0790s0005, Kalax.0791s0013, Kalax.0792s0008, Kalax.0793s0018, Kalax.0793s0029, Kalax.0796s0003, Kalax.0797s0006, Kalax.0798s0009, Kalax.0799s0010, Kalax.0800s0007, Kalax.0801s0008, Kalax.0803s0014, Kalax.0805s0010,
Kalax.0805s0014, Kalax.0810s0009, Kalax.0811s0003, Kalax.0813s0013, Kalax.0817s0005, Kalax.0819s0006, Kalax.0820s0018, Kalax.0821s0002, Kalax.0822s0013, Kalax.0823s0009, Kalax.0825s0001, Kalax.0825s0006, Kalax.0827s0003, Kalax.0827s0015, Kalax.0828s0003, Kalax.0829s0006, Kalax.0831s0003, Kalax.0831s0018, Kalax.0832s0008, Kalax.0837s0002, Kalax.0837s0017, Kalax.0837s0019, Kalax.0839s0013, Kalax.0841s0006, Kalax.0841s0011,
Kalax.0843s0009, Kalax.0845s0011, Kalax.0846s0008, Kalax.0847s0008, Kalax.0847s0021, Kalax.0848s0002, Kalax.0849s0008, Kalax.0850s0001, Kalax.0850s0009, Kalax.0850s0016, Kalax.0851s0014, Kalax.0853s0001, Kalax.0853s0005, Kalax.0855s0008, Kalax.0855s0013, Kalax.0856s0014, Kalax.0856s0016, Kalax.0857s0014, Kalax.0860s0001, Kalax.0861s0003, Kalax.0861s0007, Kalax.0863s0011, Kalax.0864s0006, Kalax.0865s0004, Kalax.0865s0011,
Kalax.0865s0020, Kalax.0866s0013, Kalax.0870s0005, Kalax.0870s0013, Kalax.0871s0013, Kalax.0872s0010, Kalax.0873s0001, Kalax.0873s0007, Kalax.0873s0014, Kalax.0873s0015, Kalax.0874s0008, Kalax.0875s0004, Kalax.0880s0009, Kalax.0881s0003, Kalax.0881s0013, Kalax.0882s0001, Kalax.0882s0015, Kalax.0883s0003, Kalax.0884s0018, Kalax.0886s0001, Kalax.0887s0003, Kalax.0887s0004, Kalax.0887s0015, Kalax.0893s0013, Kalax.0894s0001,
Kalax.0895s0005, Kalax.0896s0006, Kalax.0899s0003, Kalax.0900s0001, Kalax.0901s0002, Kalax.0901s0003, Kalax.0901s0005, Kalax.0901s0009, Kalax.0904s0001, Kalax.0904s0016, Kalax.0905s0007, Kalax.0905s0010, Kalax.0905s0019, Kalax.0906s0008, Kalax.0908s0011, Kalax.0909s0012, Kalax.0909s0014, Kalax.0913s0010, Kalax.0917s0011, Kalax.0919s0003, Kalax.0919s0009, Kalax.0921s0001, Kalax.0921s0007, Kalax.0922s0003, Kalax.0922s0011,
Kalax.0928s0017, Kalax.0928s0019, Kalax.0931s0004, Kalax.0931s0008, Kalax.0932s0005, Kalax.0933s0001, Kalax.0938s0012, Kalax.0940s0017, Kalax.0940s0019, Kalax.0942s0011, Kalax.0943s0018, Kalax.0947s0005, Kalax.0947s0015, Kalax.0949s0011, Kalax.0949s0015, Kalax.0952s0002, Kalax.0952s0009, Kalax.0954s0002, Kalax.0954s0005, Kalax.0956s0004, Kalax.0956s0005, Kalax.0956s0006, Kalax.0957s0003, Kalax.0959s0009, Kalax.0959s0013,
Kalax.0962s0010, Kalax.0962s0011, Kalax.0962s0013, Kalax.0962s0014, Kalax.0965s0003, Kalax.0965s0004, Kalax.0968s0011, Kalax.0973s0006, Kalax.0974s0004, Kalax.0974s0005, Kalax.0974s0006, Kalax.0974s0007, Kalax.0975s0008, Kalax.0976s0001, Kalax.0977s0013, Kalax.0978s0003, Kalax.0979s0004, Kalax.0982s0006, Kalax.0982s0013, Kalax.0983s0015, Kalax.0984s0004, Kalax.0984s0006, Kalax.0986s0005, Kalax.0992s0001, Kalax.0993s0004,
Kalax.0998s0011, Kalax.0999s0001, Kalax.1000s0007, Kalax.1001s0012, Kalax.1005s0006, Kalax.1005s0011, Kalax.1007s0011, Kalax.1008s0007, Kalax.1008s0011, Kalax.1011s0004, Kalax.1019s0011, Kalax.1020s0001, Kalax.1029s0009, Kalax.1030s0001, Kalax.1030s0011, Kalax.1036s0004, Kalax.1040s0004, Kalax.1040s0006, Kalax.1041s0004, Kalax.1052s0005, Kalax.1056s0004, Kalax.1063s0004, Kalax.1064s0003, Kalax.1069s0003, Kalax.1072s0006,
Kalax.1074s0004, Kalax.1076s0001, Kalax.1078s0006, Kalax.1080s0013, Kalax.1080s0014, Kalax.1082s0005, Kalax.1083s0007, Kalax.1084s0001, Kalax.1085s0003, Kalax.1087s0001, Kalax.1087s0003, Kalax.1087s0007, Kalax.1091s0001, Kalax.1091s0005, Kalax.1091s0010, Kalax.1093s0008, Kalax.1093s0012, Kalax.1095s0005, Kalax.1095s0010, Kalax.1096s0003, Kalax.1102s0003, Kalax.1103s0001, Kalax.1104s0001, Kalax.1104s0006, Kalax.1107s0005,
Kalax.1107s0010, Kalax.1111s0007, Kalax.1111s0013, Kalax.1115s0005, Kalax.1115s0006, Kalax.1116s0013, Kalax.1117s0005, Kalax.1117s0010, Kalax.1118s0005, Kalax.1133s0001, Kalax.1133s0005, Kalax.1134s0010, Kalax.1137s0004, Kalax.1138s0005, Kalax.1138s0009, Kalax.1146s0001, Kalax.1149s0004, Kalax.1150s0001, Kalax.1150s0009, Kalax.1154s0005, Kalax.1157s0003, Kalax.1160s0003, Kalax.1166s0004, Kalax.1171s0002, Kalax.1176s0002,
Kalax.1176s0003, Kalax.1177s0001, Kalax.1181s0004, Kalax.1183s0011, Kalax.1184s0008, Kalax.1191s0010, Kalax.1192s0004, Kalax.1194s0004, Kalax.1195s0002, Kalax.1199s0007, Kalax.1200s0003, Kalax.1203s0005, Kalax.1207s0002, Kalax.1207s0003, Kalax.1207s0006, Kalax.1207s0007, Kalax.1208s0001, Kalax.1208s0003, Kalax.1210s0004, Kalax.1210s0006, Kalax.1213s0006, Kalax.1216s0002, Kalax.1222s0010, Kalax.1223s0001, Kalax.1224s0001,
Kalax.1226s0002, Kalax.1227s0002, Kalax.1236s0011, Kalax.1240s0002, Kalax.1250s0001, Kalax.1253s0006, Kalax.1258s0001, Kalax.1260s0005, Kalax.1261s0001, Kalax.1262s0004, Kalax.1263s0004, Kalax.1265s0002, Kalax.1267s0003, Kalax.1269s0003, Kalax.1269s0009, Kalax.1270s0009, Kalax.1271s0004, Kalax.1278s0003, Kalax.1279s0001, Kalax.1281s0006, Kalax.1289s0004, Kalax.1290s0004, Kalax.1293s0005, Kalax.1296s0006, Kalax.1305s0002,
Kalax.1307s0001, Kalax.1309s0005, Kalax.1309s0006, Kalax.1312s0001, Kalax.1312s0002, Kalax.1313s0003, Kalax.1314s0006, Kalax.1317s0001, Kalax.1319s0003, Kalax.1320s0002, Kalax.1322s0004, Kalax.1332s0001, Kalax.1334s0001, Kalax.1341s0002, Kalax.1347s0001, Kalax.1348s0003, Kalax.1351s0001, Kalax.1352s0004, Kalax.1353s0001, Kalax.1355s0002, Kalax.1355s0004, Kalax.1368s0005, Kalax.1372s0004, Kalax.1375s0005, Kalax.1390s0005,
Kalax.1392s0002, Kalax.1407s0003, Kalax.1409s0001, Kalax.1411s0006, Kalax.1412s0004, Kalax.1416s0002, Kalax.1419s0003, Kalax.1421s0004, Kalax.1422s0001, Kalax.1423s0008, Kalax.1430s0006, Kalax.1430s0013, Kalax.1434s0004, Kalax.1434s0007, Kalax.1436s0004, Kalax.1447s0001, Kalax.1448s0001, Kalax.1449s0002, Kalax.1449s0003, Kalax.1457s0007, Kalax.1458s0006, Kalax.1463s0001, Kalax.1464s0002, Kalax.1465s0001, Kalax.1469s0003,
Kalax.1475s0001, Kalax.1476s0001, Kalax.1479s0006, Kalax.1481s0002, Kalax.1482s0002, Kalax.1493s0004, Kalax.1497s0001, Kalax.1498s0002, Kalax.1507s0001, Kalax.1525s0004, Kalax.1526s0002, Kalax.1527s0001, Kalax.1528s0005, Kalax.1530s0002, Kalax.1531s0002, Kalax.1536s0003, Kalax.1540s0001, Kalax.1541s0004, Kalax.1543s0001, Kalax.1544s0001, Kalax.1544s0003, Kalax.1551s0005, Kalax.1553s0002, Kalax.1556s0002, Kalax.1575s0004,
Kalax.1575s0005, Kalax.1587s0002, Kalax.1591s0001, Kalax.1591s0003, Kalax.1620s0003, Kalax.1623s0001, Kalax.1624s0002, Kalax.1627s0004, Kalax.1633s0001, Kalax.1649s0001, Kalax.1658s0001, Kalax.1678s0002, Kalax.1706s0001, Kalax.1715s0003, Kalax.1734s0002, Kalax.1741s0001, Kalax.1796s0001, Kalax.1835s0002, Kalax.1859s0001, Kalax.1867s0002, Kalax.1921s0001, Kalax.2094s0001, Kalax.2391s0001, Kalax.2693s0001, Kalax.2772s0001,
Kalax.2897s0001

Regulon: Kalax.0561s0010 targets
